Target: Trim52
Organism: Mus musculus (translated from human by orthology)
Evidence: text mining, prediction, high-throughput screens or automatic expansion of pathway diagrams; not curated as such by hand
Identifier: Q8CDV4

Text-mined or predicted regulation:
1. Transcription factors without a cited paper, each regulates transcription of Trim52: Ctcf, Egr1, Ets1, Foxp1, Tfap2c [PAZAR, DoRothEA confidence D]; Six5 [ReMap, DoRothEA confidence D]; Sp2, Tcf4 [ENCODE-proximal]; Znf263 [ENCODE-proximal, PAZAR, DoRothEA confidence D]